Phaeobacter inhibens P74
========================

Carbohydrate-active enzymes of this genome, by CAZy family (locus or protein name [GenBank protein]).
Taxonomy ID: 221822
Lineage: cellular organisms; Bacteria; Pseudomonadati; Pseudomonadota; Alphaproteobacteria; Rhodobacterales; Roseobacteraceae; Phaeobacter
Glycoside Hydrolases (GH) in 30 proteins; GlycosylTransferases (GT) in 53 proteins; Carbohydrate Esterases (CE) in 5 proteins; Carbohydrate-Binding Modules (CBM) in 4 proteins

GH1 (1): PhaeoP74_00771 (BglA) [AUQ77488.1]
GH3 (1): PhaeoP74_01110 [AUQ77814.1]
GH13 (1): PhaeoP74_00776 (AglA) [AUQ77493.1]
GH16 (1): PhaeoP74_03896 [AUQ80528.1]
GH18+CE4+GT2 (1): PhaeoP74_00145 [AUQ76874.1]
GH23 (9): PhaeoP74_03733 [AUQ80366.1]; PhaeoP74_03738 [AUQ80371.1]; PhaeoP74_04209 [AUQ80840.1]; PhaeoP74_04279 [AUQ80910.1]; PhaeoP74_04284 [AUQ80915.1]; PhaeoP74_01812 [AUQ78504.1]; PhaeoP74_02829 [AUQ79488.1]; PhaeoP74_00607 [AUQ77328.1]; PhaeoP74_01409 [AUQ78107.1]
GH24 (1): PhaeoP74_01845 (RrrD) [AUQ78537.1]
GH25 (1): PhaeoP74_02930 [AUQ79588.1]
GH36 (1): PhaeoP74_00725 (RafA) [AUQ77443.1]
GH42 (1): PhaeoP74_00719 (BgaB) [AUQ77437.1]
GH102 (1): PhaeoP74_03510 [AUQ80147.1]
GH103 (5): PhaeoP74_03970 [AUQ80602.1]; PhaeoP74_03958 [AUQ80590.1]; PhaeoP74_03158 [AUQ79810.1]; PhaeoP74_03635 [AUQ80268.1]; PhaeoP74_01246 [AUQ77948.1]
GH108 (1): PhaeoP74_01721 [AUQ78413.1]
GH186 (1): PhaeoP74_01227 (MdoG) [AUQ77929.1]
GH188 (1): PhaeoP74_01302 [AUQ78003.1]
GHnc (3): PhaeoP74_03320 [AUQ79961.1]; PhaeoP74_01578 [AUQ78274.1]; PhaeoP74_03559 [AUQ80195.1]
GT1 (2): PhaeoP74_00403 [AUQ77127.1]; PhaeoP74_00407 [AUQ77131.1]
GT2 (16): PhaeoP74_03904 [AUQ80536.1]; PhaeoP74_04160 [AUQ80791.1]; PhaeoP74_03903 [AUQ80535.1]; PhaeoP74_03899 [AUQ80531.1]; PhaeoP74_04166 [AUQ80797.1]; PhaeoP74_03898 [AUQ80530.1]; PhaeoP74_02723 [AUQ79388.1]; PhaeoP74_01668 [AUQ78362.1]; PhaeoP74_00497 [AUQ77218.1]; PhaeoP74_00195 [AUQ76920.1]; PhaeoP74_00524 [AUQ77245.1]; PhaeoP74_00519 [AUQ77240.1]; PhaeoP74_00528 [AUQ77249.1]; PhaeoP74_01226 (MdoH) [AUQ77928.1]; PhaeoP74_00655 [AUQ77376.1]; PhaeoP74_00529 [AUQ77250.1]
GT4 (6): PhaeoP74_04167 [AUQ80798.1]; PhaeoP74_04198 [AUQ80829.1]; PhaeoP74_01009 (LpcC) [AUQ77714.1]; PhaeoP74_00406 (WcaL) [AUQ77130.1]; PhaeoP74_00518 [AUQ77239.1]; PhaeoP74_00405 (fragment) [AUQ77129.1]
GT11 (1): PhaeoP74_03294 [AUQ79937.1]
GT14 (2): PhaeoP74_02886 [AUQ79545.1]; PhaeoP74_03583 [AUQ80219.1]
GT19 (1): PhaeoP74_01429 (LpxB) [AUQ78127.1]
GT25 (1): PhaeoP74_03289 [AUQ79932.1]
GT26 (1): PhaeoP74_00527 (fragment) [AUQ77248.1]
GT28 (1): PhaeoP74_00952 (MurG) [AUQ77657.1]
GT30 (2): PhaeoP74_03339 [AUQ79980.1]; PhaeoP74_01010 (WaaA) [AUQ77715.1]
GT32+GTnc (1): PhaeoP74_02236 [AUQ78915.1]
GT41 (3): PhaeoP74_01750 [AUQ78442.1]; PhaeoP74_01550 [AUQ78247.1]; PhaeoP74_03104 [AUQ79757.1]
GT51 (4): PhaeoP74_02004 (MrcA) [AUQ78691.1]; PhaeoP74_03600 [AUQ80234.1]; PhaeoP74_02873 [AUQ79532.1]; PhaeoP74_00087 [AUQ76816.1]
GT107+GT107 (1): PhaeoP74_00880 (KpsC) [AUQ77591.1]
GT119 (2): PhaeoP74_02588 (MrdB) [AUQ79256.1]; PhaeoP74_00951 (FtsW) [AUQ77656.1]
GTnc (7): PhaeoP74_04056 [AUQ80687.1]; PhaeoP74_03905 (ExoL) [AUQ80537.1]; PhaeoP74_03434 [AUQ80071.1]; PhaeoP74_02237 [AUQ78916.1]; PhaeoP74_03582 [AUQ80218.1]; PhaeoP74_02390 [AUQ79068.1]; PhaeoP74_01085 [AUQ77790.1]
CE4 (1): PhaeoP74_00536 [AUQ77257.1]
CE9 (2): PhaeoP74_02107 (Naga_1) (fragment) [AUQ78789.1]; PhaeoP74_02728 (Naga_2) [AUQ79393.1]
CE11 (1): PhaeoP74_00961 (LpxC) [AUQ77666.1]
CBM50 (3): PhaeoP74_01907 [AUQ78598.1]; PhaeoP74_00035 [AUQ76770.1]; PhaeoP74_00036 [AUQ76771.1]
CBM50+CBM50 (1): PhaeoP74_01067 [AUQ77772.1]